One subsystem of EMBL GEMs Acetobacter indonesiensis 5H 1, a genome-scale metabolic model of Acetobacter indonesiensis 5H 1: 10 reactions and 8 genes.
The model file names no subsystems; reactions are grouped by the subsystem or pathway that their identifiers have in BiGG, VMH, KEGG or MetaCyc, so a group may be only a fragment of its pathway.

- Allantoin + H2O → Allantoate + H+ in the cytosol. Allantoinase (EC 3.5.2.5), encoded by puuE.
- Cyanate + 3 H+ + Bicarbonate → 2 CO2 + Ammonium in the cytosol. Cyanate aminohydrolase (EC 4.2.1.104), encoded by cynS.
- 2-Oxoglutarate + L-Glutamine + 2 H+ + 2 Reduced ferredoxin → 2 L-Glutamate + 2 Oxidized ferredoxin in the cytosol. L-glutamate ferredoxin oxidoreductase (EC 1.4.7.1), encoded by gltB.
- CO2 + 5,10-Methylenetetrahydrofolate + NADH + Ammonium → Glycine + NAD+ + 5,6,7,8-Tetrahydrofolate in the cytosol. GLYCL 2 (EC 2.1.2.10), encoded by gcvT.
- CO2 + H2O ⇌ Carbonic acid in the cytosol. Carboxylic acid dissociation, encoded by AIN02nite_RS00895.
- NADH + 2 Nitric oxide + 2 O2 → H+ + NAD+ + 2 Nitrate in the cytosol. Nitric oxide dioxygenase (EC 1.14.12.17), encoded by hmpA.
- 2 H+ + Nitrate + 2 Reduced ferredoxin → H2O + Nitrite + 2 Oxidized ferredoxin in the cytosol. Ferredoxin-nitrate reductase (EC 1.7.7.2), encoded by AIN02nite_RS05995.
- NADPH + 2 Nitric oxide + 2 O2 → H+ + NADP+ + 2 Nitrate in the cytosol. Nitric oxide dioxygenase (EC 1.14.12.17), encoded by hmpA.
- 3 Menaquinol 8 [cytosol] + 2 H+ [periplasm] + Nitrite [periplasm] → 3 Menaquinone 8 [cytosol] + 2 H2O [periplasm] + Ammonium [periplasm]. Nitrite Reductase (Menaquinole-8, periplasm), no gene assigned.
- 2 H+ + H2O + (-)-Ureidoglycolate → CO2 + Glyoxylate + 2 Ammonium in the cytosol. Ureidoglycolate hydrolase (EC 3.5.3.19), encoded by AIN02nite_RS04275.

Subsystem: Nitrogen metabolism